Heparan sulfate biosynthesis in Erpornis zantholeuca

Class: Glycan metabolism. Proteins placed by automatic annotation (unreviewed entries).

Member: [heparan sulfate]-glucosamine N-sulfotransferase (EC 2.8.2.8). Genes: Ndst1 (ERPZAN_R05800, A0A7L2Y6G3)
  alpha-D-glucosaminyl-[heparan sulfate](n) + 3'-phosphoadenylyl sulfate = N-sulfo-alpha-D-glucosaminyl-[heparan sulfate](n) + adenosine 3',5'-bisphosphate + 2 H(+) [RHEA:21980]
Member: protein xylosyltransferase (EC 2.4.2.26). Genes: Xylt1 (ERPZAN_R02063, A0A7L2XBL1), Xylt2 (ERPZAN_R11898, A0A7L2Y587)
  L-seryl-[protein] + UDP-alpha-D-xylose = 3-O-(beta-D-xylosyl)-L-seryl-[protein] + UDP + H(+) [RHEA:50192]
Other members. Genes: Ndst3 (ERPZAN_R03612, A0A7L2X8U9), Ndst2 (ERPZAN_R11697, A0A7L2XFP9), Ndst4 (ERPZAN_R06055, A0A7L2XZD6)
